Organism: Methylomusa anaerophila MMFC1, genome GCF_003966895.1 (Negativicutes); 21 of 26 orthologous groups of one pathway present.

- AlaS, Alanyl-tRNA synthetase (COG0013; EC 6.1.1.7): MAMMFC1_RS17750 (WP_126309790.1, 875 aa)
  tRNA(Ala) + L-alanine + ATP = L-alanyl-tRNA(Ala) + AMP + diphosphate
- ArgS, Arginyl-tRNA synthetase (COG0018; EC 6.1.1.19): MAMMFC1_RS09250 (WP_126308260.1, 556 aa)
  tRNA(Arg) + L-arginine + ATP = L-arginyl-tRNA(Arg) + AMP + diphosphate
- AspS, Aspartyl-tRNA synthetase (COG0173; EC 6.1.1.12): MAMMFC1_RS17700 (WP_126310723.1, 595 aa)
  tRNA(Asp) + L-aspartate + ATP = L-aspartyl-tRNA(Asp) + AMP + diphosphate
- CysS, Cysteinyl-tRNA synthetase (COG0215; EC 6.1.1.16): MAMMFC1_RS09875 (WP_126308360.1, 483 aa)
  tRNA(Cys) + L-cysteine + ATP = L-cysteinyl-tRNA(Cys) + AMP + diphosphate
- GatA, Asp-tRNAAsn/Glu-tRNAGln amidotransferase A subunit or related amidase (COG0154; EC 6.3.5.7): MAMMFC1_RS15135 (WP_126309274.1, 488 aa)
  L-glutamyl-tRNA(Gln) + L-glutamine + ATP + H2O = L-glutaminyl-tRNA(Gln) + L-glutamate + ADP + phosphate + H(+)
- GatB, Asp-tRNAAsn/Glu-tRNAGln amidotransferase B subunit (COG0064): MAMMFC1_RS15140 (WP_126309275.1, 477 aa)
- GatC, Asp-tRNAAsn/Glu-tRNAGln amidotransferase C subunit (COG0721): MAMMFC1_RS15130 (WP_126309273.1, 96 aa)
- GRS1, Glycyl-tRNA synthetase (COG0423; EC 6.1.1.14): MAMMFC1_RS13620 (WP_126309024.1, 460 aa)
  tRNA(Gly) + glycine + ATP = glycyl-tRNA(Gly) + AMP + diphosphate
- HisS, Histidyl-tRNA synthetase (COG0124; EC 6.1.1.21): MAMMFC1_RS09620 (WP_197723968.1, 278 aa), MAMMFC1_RS15010 (WP_126309249.1, 394 aa), MAMMFC1_RS17695 (WP_126309782.1, 421 aa)
  tRNA(His) + L-histidine + ATP = L-histidyl-tRNA(His) + AMP + diphosphate + H(+)
- IleS, Isoleucyl-tRNA synthetase (COG0060; EC 6.1.1.5): MAMMFC1_RS18330 (WP_269471897.1, 932 aa)
  tRNA(Ile) + L-isoleucine + ATP = L-isoleucyl-tRNA(Ile) + AMP + diphosphate
- LeuS, Leucyl-tRNA synthetase (COG0495; EC 6.1.1.4): MAMMFC1_RS16950 (WP_126309671.1, 826 aa)
  tRNA(Leu) + L-leucine + ATP = L-leucyl-tRNA(Leu) + AMP + diphosphate
- LysU, Lysyl-tRNA synthetase (class II) (COG1190; EC 6.1.1.6): MAMMFC1_RS09750 (WP_126310546.1, 494 aa)
  tRNA(Lys) + L-lysine + ATP = L-lysyl-tRNA(Lys) + AMP + diphosphate
- MetG, Methionyl-tRNA synthetase (COG0143; EC 6.1.1.10): MAMMFC1_RS04815 (WP_126306952.1, 643 aa)
  tRNA(Met) + L-methionine + ATP = L-methionyl-tRNA(Met) + AMP + diphosphate
- PheS, Phenylalanyl-tRNA synthetase alpha subunit (COG0016; EC 6.1.1.20): MAMMFC1_RS17500 (WP_126309750.1, 340 aa)
  tRNA(Phe) + L-phenylalanine + ATP = L-phenylalanyl-tRNA(Phe) + AMP + diphosphate + H(+)
- PheT, Phenylalanyl-tRNA synthetase beta subunit (COG0072; EC 6.1.1.20): MAMMFC1_RS17505 (WP_126309751.1, 809 aa)
  tRNA(Phe) + L-phenylalanine + ATP = L-phenylalanyl-tRNA(Phe) + AMP + diphosphate + H(+)
- ProS, Prolyl-tRNA synthetase (COG0442; EC 6.1.1.15): MAMMFC1_RS18995 (WP_126310011.1, 571 aa)
  tRNA(Pro) + L-proline + ATP = L-prolyl-tRNA(Pro) + AMP + diphosphate
- SerS, Seryl-tRNA synthetase (COG0172; EC 6.1.1.11): MAMMFC1_RS01040 (WP_126305707.1, 273 aa), MAMMFC1_RS08180 (WP_126308068.1, 422 aa)
  (1) tRNA(Ser) + L-serine + ATP = L-seryl-tRNA(Ser) + AMP + diphosphate + H(+). (2) tRNA(Sec) + L-serine + ATP = L-seryl-tRNA(Sec) + AMP + diphosphate + H(+)
- TrpS, Tryptophanyl-tRNA synthetase (COG0180; EC 6.1.1.2): MAMMFC1_RS18045 (WP_126309840.1, 327 aa)
  tRNA(Trp) + L-tryptophan + ATP = L-tryptophyl-tRNA(Trp) + AMP + diphosphate + H(+)
- TyrS, Tyrosyl-tRNA synthetase (COG0162; EC 6.1.1.1): MAMMFC1_RS13810 (WP_126309060.1, 406 aa)
  tRNA(Tyr) + L-tyrosine + ATP = L-tyrosyl-tRNA(Tyr) + AMP + diphosphate + H(+)
- ThrS, Threonyl-tRNA synthetase (COG0441; EC 6.1.1.3): MAMMFC1_RS16485 (WP_126309586.1, 554 aa), MAMMFC1_RS17460 (WP_126309743.1, 636 aa)
  tRNA(Thr) + L-threonine + ATP = L-threonyl-tRNA(Thr) + AMP + diphosphate + H(+)
- ValS, Valyl-tRNA synthetase (COG0525; EC 6.1.1.9): MAMMFC1_RS02030 (WP_126306026.1, 882 aa)
  tRNA(Val) + L-valine + ATP = L-valyl-tRNA(Val) + AMP + diphosphate
Not found in this genome: AsnS (COG0017), GlyS (COG0751), GlyQ (COG0752), LysS (COG1384), SepRS (COG2024)

Pathway or system: Aminoacyl-tRNA synthetases.
